Pathway: Glycolysis / Gluconeogenesis - Ezakiella coagulans
KEGG pathway ecou00010
Organism: Ezakiella coagulans (Prokaryotes > Bacteria > other Bacillota > Ezakiella)
Derived from the reference map by orthology, which does not show that the pathway is active here.
Class: Metabolism > Carbohydrate metabolism

[Glycolysis, core module involving three-carbon compounds (module M00002, complete in this genome)]
Step 1: Glycerone phosphate <=> D-Glyceraldehyde 3-phosphate. D-Glyceraldehyde 3-phosphate <=> Glycerone phosphate (R01015, EC 5.3.1.1). Catalysed by triosephosphate isomerase (TIM): tpiA (M1R54_01285).
Step 2: D-Glyceraldehyde 3-phosphate <=> 3-Phospho-D-glyceroyl phosphate. D-Glyceraldehyde 3-phosphate + Orthophosphate + NAD+ <=> 3-Phospho-D-glyceroyl phosphate + NADH + H+ (R01061, EC 1.2.1.12). Catalysed by glyceraldehyde 3-phosphate dehydrogenase (phosphorylating): gap (M1R54_01295).
Step 3: 3-Phospho-D-glyceroyl phosphate <=> 3-Phospho-D-glycerate. ATP + 3-Phospho-D-glycerate <=> ADP + 3-Phospho-D-glyceroyl phosphate (R01512, EC 2.7.2.3). Catalysed by phosphoglycerate kinase: M1R54_01290.
Step 4: 3-Phospho-D-glycerate <=> 2-Phospho-D-glycerate. 2-Phospho-D-glycerate <=> 3-Phospho-D-glycerate (R01518, EC 5.4.2.11). Catalysed by 2,3-bisphosphoglycerate-dependent phosphoglycerate mutase: M1R54_08715; 2,3-bisphosphoglycerate-dependent phosphoglycerate mutase: M1R54_08750.
Step 5: 2-Phospho-D-glycerate <=> Phosphoenolpyruvate. 2-Phospho-D-glycerate <=> Phosphoenolpyruvate + H2O (R00658, EC 4.2.1.11). Catalysed by enolase 1/2/3: eno (M1R54_01280).
Step 6: Phosphoenolpyruvate => Pyruvate. ATP + Pyruvate <=> ADP + Phosphoenolpyruvate (R00200, EC 2.7.1.40). Catalysed by pyruvate kinase: pyk (M1R54_01805).

[Glycolysis (Embden-Meyerhof pathway), glucose => pyruvate (module M00001, partly present)]
Step 1: alpha-D-Glucose => alpha-D-Glucose 6-phosphate. Reaction R01786 or R02189 or R09085. No gene is listed for this step.
Step 2: alpha-D-Glucose 6-phosphate <=> D-Fructose 6-phosphate. Reaction R13199. No gene is listed for this step.
Step 3: D-Fructose 6-phosphate => D-Fructose 1,6-bisphosphate. ATP + D-Fructose 6-phosphate <=> ADP + D-Fructose 1,6-bisphosphate (R00756, EC 2.7.1.11). Catalysed by 6-phosphofructokinase 1: pfkA (M1R54_01810).
Step 4: D-Fructose 1,6-bisphosphate <=> Glycerone phosphate + D-Glyceraldehyde 3-phosphate (R01068, EC 4.1.2.13). Catalysed by fructose-bisphosphate aldolase, class I: M1R54_06280.
Step 5: Glycerone phosphate <=> D-Glyceraldehyde 3-phosphate. Reaction R01015 (tpiA), as in step 1 of module M00002.
Step 6: D-Glyceraldehyde 3-phosphate <=> 3-Phospho-D-glyceroyl phosphate. Reaction R01061 (gap), as in step 2 of module M00002.
Step 7: 3-Phospho-D-glyceroyl phosphate <=> 3-Phospho-D-glycerate. Reaction R01512 (M1R54_01290), as in step 3 of module M00002.
Step 8: 3-Phospho-D-glycerate <=> 2-Phospho-D-glycerate. Reaction R01518 (M1R54_08715, M1R54_08750), as in step 4 of module M00002.
Step 9: 2-Phospho-D-glycerate <=> Phosphoenolpyruvate. Reaction R00658 (eno), as in step 5 of module M00002.
Step 10: Phosphoenolpyruvate => Pyruvate. Reaction R00200 (pyk), as in step 6 of module M00002.

[Further reactions]
D-Fructose 1,6-bisphosphate => D-Fructose 6-phosphate. D-Fructose 1,6-bisphosphate + H2O <=> D-Fructose 6-phosphate + Orthophosphate (R00762, EC 3.1.3.11). Catalysed by fructose-1,6-bisphosphatase II: glpX (M1R54_00375).
Pyruvate <=> Acetyl-CoA. 2 Reduced ferredoxin + Acetyl-CoA + CO2 + 2 H+ <=> 2 Oxidized ferredoxin + Pyruvate + CoA (R01196, EC 1.2.7.1). Catalysed by pyruvate-ferredoxin/flavodoxin oxidoreductase: nifJ (M1R54_08465).
Pyruvate <=> Phosphoenolpyruvate. ATP + Pyruvate + Orthophosphate <=> AMP + Phosphoenolpyruvate + Diphosphate (R00206, EC 2.7.9.1). Catalysed by pyruvate, orthophosphate dikinase: ppdK (M1R54_01125).
Acetaldehyde <=> Acetate. Acetaldehyde + NAD+ + H2O <=> Acetate + NADH + H+ (R00710, EC 1.2.1.3). Catalysed by aldehyde dehydrogenase (NAD+): M1R54_04545.
D-Glucose => alpha-D-Glucose 6-phosphate. Protein N(pi)-phospho-L-histidine + D-Glucose <=> Protein histidine + alpha-D-Glucose 6-phosphate (R02738, EC 2.7.1.199). Catalysed by sugar PTS system EIIA component: M1R54_03510.
Salicin => Salicin 6-phosphate. Protein N(pi)-phospho-L-histidine + Salicin <=> Protein histidine + Salicin 6-phosphate (R04394, EC 2.7.1.-). Catalysed by sugar PTS system EIIA component: M1R54_03510.
Arbutin => Arbutin 6-phosphate. Protein N(pi)-phospho-L-histidine + Arbutin <=> Protein histidine + Arbutin 6-phosphate (R05132, EC 2.7.1.-). Catalysed by sugar PTS system EIIA component: M1R54_03510.

[Modules complete in this genome]
Glycolysis, core module involving three-carbon compounds (M00002)
Pyruvate oxidation, pyruvate => acetyl-CoA (M00307)
